Organism: Extibacter muris. Proteins placed by automatic annotation (unreviewed entries).

Member: fructose-bisphosphatase (EC 3.1.3.11). Genes: fbp (E1963_00255, A0A4R4FHQ1)
  beta-D-fructose 1,6-bisphosphate + H2O = beta-D-fructose 6-phosphate + phosphate [RHEA:11064]
Member: glucose-6-phosphate isomerase (EC 5.3.1.9). Genes: pgi (E1963_15575, A0A4V2WS93)
  alpha-D-glucose 6-phosphate = beta-D-fructose 6-phosphate [RHEA:11816]
Member: triose-phosphate isomerase (EC 5.3.1.1). Genes: tpiA (E1963_03415, A0A4R4FHF0), E1963_16755 (A0A4V2WS70)
  D-glyceraldehyde 3-phosphate = dihydroxyacetone phosphate [RHEA:18585]
Member: phosphoenolpyruvate carboxykinase (ATP) (EC 4.1.1.49). Genes: E1963_11885 (A0A4R4FCY7)
  oxaloacetate + ATP = phosphoenolpyruvate + ADP + CO2 [RHEA:18617]
Member: L-serine ammonia-lyase (EC 4.3.1.17). Genes: sdaAB (E1963_16170, A0A4R4FBG4)
  L-serine = pyruvate + NH4(+) [RHEA:19169]

Pathway: gluconeogenesis (carbohydrate biosynthesis) in Extibacter muris.
